Organism: Filimonas lacunae. Proteins placed by automatic annotation (unreviewed entries).

Sub-pathway: L-glutamate from L-proline
Step 2 of 2: L-glutamate gamma-semialdehyde dehydrogenase (EC 1.2.1.88). Genes: SAMN05421788_11863 (A0A173MBG6), SAMN05421788_1077 (A0A173MFU3)
  L-glutamate 5-semialdehyde + NAD(+) + H2O = L-glutamate + NADH + 2 H(+) [RHEA:30235]

Pathway: L-proline degradation into L-glutamate (amino-acid degradation) in Filimonas lacunae.
